Organism: Trypanosoma cruzi marinkellei. Proteins placed by automatic annotation (unreviewed entries).

Sub-pathway: UDP-alpha-D-xylose from UDP-alpha-D-glucuronate
Step 1 of 1: UDP-glucuronate decarboxylase (EC 4.1.1.35). Genes: MOQ_001863 (K2MRK3)
  UDP-alpha-D-glucuronate + H(+) = UDP-alpha-D-xylose + CO2 [RHEA:23916]

Pathway: UDP-alpha-D-xylose biosynthesis (nucleotide-sugar biosynthesis) in Trypanosoma cruzi marinkellei.
